AGORA2 Bacteroides dorei CL02T00C15: Cholesterol metabolism
Organism: Bacteroides dorei CL02T00C15
5 reactions and 4 genes.

reaction | equation | compartment | EC | gene rule | PMID
Dimethylallyltranstransferase | Dimethylallyl diphosphate + Isopentenyl diphosphate -> Geranyl diphosphate + Diphosphate | cytosol | 2.5.1.1 | unknown genes and HMPREF1063_RS19415 | -
Geranyltranstransferase | Geranyl diphosphate + Isopentenyl diphosphate -> Farnesyl diphosphate + Diphosphate | cytosol | 2.5.1.10 | unknown genes and HMPREF1063_RS19415 | -
Farnesyltranstransferase | Farnesyl diphosphate + Isopentenyl diphosphate -> 2-trans,6-trans,10-trans-geranylgeranyl diphosphate(3-) + Diphosphate | cytosol | 2.5.1.29 | HMPREF1063_RS19415 | -
Farnesyltranstransferase (Trans, Trans, Cis-Geranylgeranyl Diphosphate-Generating) | Farnesyl diphosphate + Isopentenyl diphosphate -> Diphosphate + trans,trans,cis-Geranylgeranyl diphosphate | cytosol | 2.5.1.- | HMPREF1063_RS10075 or HMPREF1063_RS11590 | -
Squalene epoxidase (nad[c]) | proton + Nicotinamide adenine dinucleotide - reduced + O2 + squalene -> (S)-2,3-epoxysqualene + Water + Nicotinamide adenine dinucleotide | cytosol | - | GKD17_RS12580 [WP_007843305.1] | -

Genes: HMPREF1063_RS19415, HMPREF1063_RS10075, HMPREF1063_RS11590, GKD17_RS12580